Cysteine biosynthesis in Elizabethkingia anophelis NUHP1

Genome GCF_000495935.2 (Bacteroidota); 6 of 8 orthologous groups present.

- CysN, Sulfate adenylyltransferase large subunit (COG2895; EC 2.7.7.4): BD94_RS15990 (WP_021348187.1, 430 aa)
  sulfate + ATP + H(+) = adenosine 5'-phosphosulfate + diphosphate
- CysH, Phosphoadenylyl sulfate (PAPS) reductase (COG0175; EC 1.8.4.8): BD94_RS03180 (WP_024564962.1, 327 aa), BD94_RS15995 (WP_024565913.1, 303 aa), BD94_RS16000 (WP_009087091.1, 237 aa)
  [thioredoxin]-disulfide + sulfite + adenosine 3',5'-bisphosphate + 2 H(+) = [thioredoxin]-dithiol + 3'-phosphoadenylyl sulfate
- CysJ, Sulfite reductase alpha subunit (flavoprotein) (COG0369; EC 1.8.1.2): BD94_RS15970 (WP_024565909.1, 567 aa), BD94_RS18055 (WP_024565628.1, 731 aa)
  hydrogen sulfide + 3 NADP(+) + 3 H2O = sulfite + 3 NADPH + 4 H(+)
- CysI, Sulfite reductase beta subunit (hemoprotein) (COG0155; EC 1.8.1.2): BD94_RS15965 (WP_024566339.1, 562 aa)
  hydrogen sulfide + 3 NADP(+) + 3 H2O = sulfite + 3 NADPH + 4 H(+)
- CysE, Serine acetyltransferase (COG1045; EC 2.3.1.30): BD94_RS15985 (WP_024565912.1, 277 aa)
  L-serine + acetyl-CoA = O-acetyl-L-serine + CoA
- CysK, Cysteine synthase (COG0031; EC 2.5.1.47): BD94_RS05230 (WP_024565257.1, 326 aa), BD94_RS12880 (WP_024565495.1, 345 aa), BD94_RS15980 (WP_024565911.1, 303 aa)
  O-acetyl-L-serine + hydrogen sulfide = L-cysteine + acetate
Not found in this genome: MET3 (COG2046), CysC (COG0529)
